# Sinorhizobium meliloti MAG282

Carbohydrate-active enzymes of this genome, by CAZy family (locus or protein name [GenBank protein]).
Taxonomy ID: 382
Lineage: cellular organisms; Bacteria; Pseudomonadati; Pseudomonadota; Alphaproteobacteria; Hyphomicrobiales; Rhizobiaceae; Sinorhizobium/Ensifer group; Sinorhizobium
Glycoside Hydrolases (GH) in 56 proteins; GlycosylTransferases (GT) in 74 proteins; Polysaccharide Lyases (PL) in 1 proteins; Carbohydrate Esterases (CE) in 5 proteins; Carbohydrate-Binding Modules (CBM) in 9 proteins

GH1
  RV999_12505 [XEM11827.1]
GH2
  RV999_00525 [XEM14361.1]
  RV999_17375 [XEM15217.1]
GH3
  RV999_02875 (NagZ) [XEM13251.1]
GH4
  RV999_17415 [XEM15225.1]
  RV999_17440 [XEM15230.1]
  RV999_18730 [XEM15475.1]
GH13
  RV999_15190 [XEM12336.1]
  RV999_07145 [XEM14387.1]
  RV999_17780 [XEM15296.1]
  RV999_24755 [XEM15125.1]
GH16
  RV999_19800 (ExsH) [XEM15666.1]
  RV999_27265 (EglC) [XEM16868.1]
  RV999_19690 (ExoK) [XEM15645.1]
GH19
  RV999_25635 [XEM16611.1]
GH20
  RV999_20895 [XEM15877.1]
GH23
  RV999_02510 [XEM13180.1]
  RV999_16315 [XEM12554.1]
  RV999_05250 [XEM13701.1]
  RV999_16290 [XEM12549.1]
GH24
  RV999_21935 [XEM14612.1]
  RV999_14985 [XEM12295.1]
GH25
  RV999_06235 [XEM13887.1]
  RV999_16270 [XEM12545.1]
  RV999_21635 [XEM14568.1]
GH26
  RV999_23010 [XEM14786.1]
GH32
  RV999_25750 [XEM16627.1]
  RV999_25790 [XEM17040.1]
GH33
  RV999_24520 [XEM15082.1]
GH42
  RV999_19630 [XEM15633.1]
GH43+CBM91
  RV999_00565 [XEM12820.1]
GH51
  RV999_19840 [XEM15674.1]
GH63
  RV999_19620 [XEM15631.1]
GH91
  RV999_25795 [XEM16634.1]
GH102
  RV999_10490 [XEM11451.1]
GH103
  RV999_09335 [XEM11232.1]
  RV999_10655 [XEM11483.1]
  RV999_12915 [XEM11905.1]
  RV999_16265 [XEM12544.1]
GH127
  RV999_17530 [XEM15247.1]
GH144
  RV999_15830 [XEM12458.1]
GH148
  RV999_18545 [XEM15443.1]
GH154
  RV999_22635 [XEM14723.1]
GH172
  RV999_24110 [XEM15001.1]
GH176
  RV999_24670 [XEM15109.1]
GHnc
  RV999_28035 [XEM17009.1]
  RV999_24040 [XEM14987.1]
  RV999_00075 [XEM12728.1]
  RV999_07250 [XEM14389.1]
  RV999_15660 [XEM12427.1]
GT1
  RV999_21170 [XEM14477.1]
  RV999_21180 [XEM14479.1]
GT2
  RV999_00070 [XEM12727.1]
  RV999_20600 [XEM15821.1]
  RV999_19675 (ExoM) [XEM15642.1]
  RV999_17975 [XEM15334.1]
  RV999_07175 [XEM14388.1]
  RV999_28805 (NodC) [XEM16064.1]
  RV999_23335 [XEM14848.1]
  RV999_02470 [XEM14368.1]
  RV999_20755 [XEM15851.1]
  RV999_22415 [XEM14689.1]
  RV999_19725 (ExoU) [XEM15651.1]
  RV999_18540 [XEM15442.1]
  RV999_05345 [XEM13719.1]
  RV999_19670 (ExoO) [XEM15641.1]
  RV999_23020 [XEM14788.1]
  RV999_22360 (fragment) [XEM14679.1]
  RV999_19680 (ExoA) [XEM15643.1]
  RV999_22385 [XEM14683.1]
  RV999_20750 [XEM15850.1]
  RV999_19715 (ExoW) [XEM15649.1]
GT2+GT4
  RV999_20565 [XEM15814.1]
GT4
  RV999_02455 [XEM13170.1]
  RV999_21235 [XEM14490.1]
  RV999_19965 [XEM15699.1]
  RV999_20575 [XEM15816.1]
  RV999_21285 [XEM14500.1]
  RV999_18505 [XEM15436.1]
  RV999_21325 [XEM14508.1]
  RV999_04375 [XEM13530.1]
  RV999_22410 [XEM14688.1]
  RV999_18530 [XEM15440.1]
  RV999_24065 [XEM14992.1]
  RV999_02460 [XEM13171.1]
  RV999_20610 [XEM15823.1]
  RV999_02465 [XEM13172.1]
  RV999_21245 [XEM14492.1]
  RV999_04390 [XEM13533.1]
  RV999_21175 [XEM14478.1]
  RV999_20625 [XEM15826.1]
  RV999_21330 [XEM14509.1]
  RV999_24665 [XEM15108.1]
GT4+GT2
  RV999_22355 [XEM14678.1]
GT5
  RV999_12730 (GlgA) [XEM11871.1]
  RV999_18125 (GlgA) [XEM15363.1]
GT8
  RV999_13230 [XEM11964.1]
GT19
  RV999_02970 (LpxB) [XEM13269.1]
GT20
  RV999_30675 (OtsA) [XEM16366.1]
GT28
  RV999_16375 (MurG) [XEM12565.1]
GT30
  RV999_06545 (WaaA) [XEM13948.1]
GT35
  RV999_12745 [XEM11873.1]
GT51
  RV999_05515 [XEM13751.1]
  RV999_03875 [XEM13439.1]
  RV999_09615 [XEM11286.1]
  RV999_26240 [XEM16701.1]
  RV999_25375 [XEM16568.1]
  RV999_10885 (MtgA) [XEM11528.1]
  RV999_21020 (PbpC) [XEM14447.1]
GT73
  RV999_22485 [XEM14699.1]
GT83
  RV999_05350 [XEM13720.1]
  RV999_22475 [XEM14697.1]
GT84+GH189+GH94
  RV999_10810 (NdvB) [XEM11513.1]
GT107
  RV999_22135 [XEM14646.1]
  RV999_22055 [XEM14630.1]
GT119
  RV999_16370 (FtsW) [XEM12564.1]
GTnc
  RV999_20620 [XEM15825.1]
  RV999_06390 [XEM13918.1]
  RV999_22500 [XEM14702.1]
  RV999_22365 [XEM14680.1]
  RV999_24070 [XEM14993.1]
  RV999_19685 (ExoL) [XEM15644.1]
PL1
  RV999_21300 [XEM14503.1]
CE4
  RV999_19280 (PuuE) [XEM15566.1]
  RV999_28800 (NodB) [XEM16063.1]
  RV999_21085 (PuuE) [XEM14460.1]
CE9
  RV999_09505 (NagA) [XEM11264.1]
CE11
  RV999_16420 (LpxC) [XEM12574.1]
CBM48+GH13
  RV999_12720 (GlgX) [XEM11869.1]
  RV999_18800 (TreZ) [XEM15489.1]
  RV999_18805 (GlgX) [XEM15490.1]
  RV999_12740 (GlgB) [XEM14423.1]
CBM50
  RV999_04950 [XEM13641.1]
  RV999_12945 [XEM11910.1]
  RV999_10305 (LysM) [XEM11416.1]
CBM50+CBM50
  RV999_02820 [XEM13240.1]